Organism: Brochothrix thermosphacta. Proteins placed by automatic annotation (unreviewed entries).

Sub-pathway: AMP from IMP
Step 1 of 2: adenylosuccinate synthase (EC 6.3.4.4). Genes: purA (CNY62_05740, A0A1D2LGJ9)
  IMP + L-aspartate + GTP = N(6)-(1,2-dicarboxyethyl)-AMP + GDP + phosphate + 2 H(+) [RHEA:15753]
Step 2 of 2: adenylosuccinate lyase (EC 4.3.2.2). Genes: CNY62_09015 (A0A1D2LXH2)
  N(6)-(1,2-dicarboxyethyl)-AMP = fumarate + AMP [RHEA:16853]
  (2S)-2-[5-amino-1-(5-phospho-beta-D-ribosyl)imidazole-4-carboxamido]succinate = 5-amino-1-(5-phospho-beta-D-ribosyl)imidazole-4-carboxamide + fumarate [RHEA:23920]

Pathway: AMP biosynthesis via de novo pathway (purine metabolism) in Brochothrix thermosphacta.
